# Lipid metabolism > lipid trafficking > endoplasmic reticulum-plastid lipid transfer > phospholipid transverse translocation > ALA-ALIS flippase complex

Organism: Lolium perenne
Source: MapMan bin assignment (PLAZA 5.0)

Lipid metabolism > lipid trafficking > endoplasmic reticulum-plastid lipid transfer > phospholipid transverse translocation > ALA-ALIS flippase complex > P4-type ATPase component ALA (12):
- V3.Lp_chr7_0.1G6084
- V3.Lp_chr4_0G21348
- V3.Lp_chr2_0G14296
- V3.Lp_chr4_0G21346
- V3.Lp_chr1_0G142
- V3.Lp_chr3_0G10666
- V3.Lp_chr7_0.1G9350
- V3.Lp_chr4_0G21030
- V3.Lp_chr1_0G7074
- V3.Lp_chr2_0G6742
- V3.Lp_chr7_0.1G3300
- V3.Lp_chr2_0G436

Lipid metabolism > lipid trafficking > endoplasmic reticulum-plastid lipid transfer > phospholipid transverse translocation > ALA-ALIS flippase complex > regulatory component ALIS (7):
V3.Lp_chr1_0G15892, V3.Lp_chr4_0G27734, V3.Lp_chr5_0G18606, V3.Lp_chr4_0G27774, V3.Lp_chr6_0G5056, V3.Lp_chr4_0G13746, V3.Lp_chr4_0G27778

Identifier: 5.8.2.1.1
Parent bin: Lipid metabolism > lipid trafficking > endoplasmic reticulum-plastid lipid transfer > phospholipid transverse translocation
Child terms with annotated genes: Lipid metabolism > lipid trafficking > endoplasmic reticulum-plastid lipid transfer > phospholipid transverse translocation > ALA-ALIS flippase complex > P4-type ATPase component ALA (12); Lipid metabolism > lipid trafficking > endoplasmic reticulum-plastid lipid transfer > phospholipid transverse translocation > ALA-ALIS flippase complex > regulatory component ALIS (7)
